A KEGG organism pathway
Organism: Serratia entomophila (Prokaryotes > Bacteria > Enterobacteria > Serratia)
Projected from a reference pathway through KEGG orthologs, so not all of it need apply to this organism.
Only part of this genome's gene assignments is listed here.

Reactions
  Phosphatidylcholine => Linoleate. Phosphatidylcholine + H2O <=> 1-Acyl-sn-glycero-3-phosphocholine + Linoleate (R07064, EC 3.1.1.4). Catalysed by phospholipase A1/A2: pldA (KHA73_22360).

Name of this pathway: Linoleic acid metabolism - Serratia entomophila
KEGG pathway senp00591
Class: Metabolism > Lipid metabolism
